Organism: Vaccinium macrocarpon
Source: MapMan bin assignment (PLAZA 5.0)

Genes assigned to this bin (1):
- vmacro22326

MapMan bin: Nucleotide metabolism > pyrimidines > de novo biosynthesis > aspartate transcarbamoylase
Identifier: 6.2.1.2
Parent bin: Nucleotide metabolism > pyrimidines > de novo biosynthesis
